A KEGG organism pathway
Organism: Actinoallomurus sp. NBC_01490 (Prokaryotes > Bacteria > Actinomycetota > Actinoallomurus)
The steps and any description are KEGG's general ones. This genome's genes are matched to them by orthology.

Reactions
- 3-Oxo-OPC8-CoA => OPC6-CoA. OPC6-CoA + Acetyl-CoA <=> CoA + 3-Oxo-OPC8-CoA (R07891, EC 2.3.1.16). Catalysed by acetyl-CoA acyltransferase: OG417_15065, OG417_38665, OG417_40415, OG417_46040.
- 3-Oxo-OPC6-CoA => OPC4-CoA. OPC4-CoA + Acetyl-CoA <=> CoA + 3-Oxo-OPC6-CoA (R07895, EC 2.3.1.16). Catalysed by acetyl-CoA acyltransferase: OG417_15065, OG417_38665, OG417_40415, OG417_46040.
- 3-Oxo-OPC4-CoA => (+)-7-Isojasmonic acid CoA. (+)-7-Isojasmonic acid CoA + Acetyl-CoA <=> CoA + 3-Oxo-OPC4-CoA (R07899, EC 2.3.1.16). Catalysed by acetyl-CoA acyltransferase: OG417_15065, OG417_38665, OG417_40415, OG417_46040.

The pathway described above: alpha-Linolenic acid metabolism - Actinoallomurus sp. NBC_01490
KEGG pathway actq00592
Class: Metabolism > Lipid metabolism
